# Nutrient uptake > metal homeostasis > iron > regulation > bHLH-Ib-class iron/copper homeostasis regulator

Organism: Acer truncatum
Source: MapMan bin assignment (PLAZA 5.0)

Genes assigned to this bin (2):
- Atru.chr1.1450
- Atru.chr1.1451

Identifier: 25.4.2.1.6
Parent bin: Nutrient uptake > metal homeostasis > iron > regulation
